A KEGG organism pathway
Organism: Candidatus Methanoplasma termitum (Prokaryotes > Archaea > Thermoplasmatota > Methanoplasma)
Derived from the reference map by orthology, which does not show that the pathway is active here.

Reactions:
- Acetyl-CoA <=> Acetoacetyl-CoA. 2 Acetyl-CoA <=> CoA + Acetoacetyl-CoA (R00238, EC 2.3.1.9). Catalysed by acetyl-CoA C-acetyltransferase: fadA1 (Mpt1_c02860), fadA2 (Mpt1_c14570).
- Acetoacetyl-CoA + Acetyl-CoA => (S)-3-Hydroxy-3-methylglutaryl-CoA. (S)-3-Hydroxy-3-methylglutaryl-CoA + CoA <=> Acetyl-CoA + H2O + Acetoacetyl-CoA (R01978, EC 2.3.3.10). Catalysed by hydroxymethylglutaryl-CoA synthase: hmgB (Mpt1_c02870).
- Pyruvate => (S)-2-Acetolactate. (S)-2-Acetolactate + CO2 <=> 2 Pyruvate (R00226, EC 2.2.1.6). Catalysed by acetolactate synthase I/II/III large subunit: iolD (Mpt1_c00920); acetolactate synthase I/III small subunit: Mpt1_c11510.
- Pyruvate => Acetyl-CoA. 2 Reduced ferredoxin + Acetyl-CoA + CO2 + 2 H+ <=> 2 Oxidized ferredoxin + Pyruvate + CoA (R01196, EC 1.2.7.1). Catalysed by pyruvate ferredoxin oxidoreductase alpha subunit: porA (Mpt1_c07640); pyruvate ferredoxin oxidoreductase beta subunit: porB (Mpt1_c07630); pyruvate ferredoxin oxidoreductase delta subunit: porD (Mpt1_c07650); pyruvate ferredoxin oxidoreductase gamma subunit: porG (Mpt1_c07660).

This pathway is Butanoate metabolism - Candidatus Methanoplasma termitum.
KEGG pathway mear00650
Class: Metabolism > Carbohydrate metabolism
